L-lysine biosynthesis via DAP pathway in Halocalculus aciditolerans

Class: Amino-acid biosynthesis. Proteins placed by automatic annotation (unreviewed entries).

Sub-pathway: (S)-tetrahydrodipicolinate from L-aspartate
Step 1 of 4: aspartate kinase (EC 2.7.2.4). Genes: GCM10009039_29490 (A0A830F723)
  L-aspartate + ATP = 4-phospho-L-aspartate + ADP [RHEA:23776]
Step 3 of 4: 4-hydroxy-tetrahydrodipicolinate synthase (EC 4.3.3.7). Genes: dapA (GCM10009039_20960, A0A830FKZ1)
  L-aspartate 4-semialdehyde + pyruvate = (2S,4S)-4-hydroxy-2,3,4,5-tetrahydrodipicolinate + H2O + H(+) [RHEA:34171]
Step 4 of 4: 4-hydroxy-tetrahydrodipicolinate reductase (EC 1.17.1.8). Genes: dapB (GCM10009039_20970, A0A830FJL4)
  (S)-2,3,4,5-tetrahydrodipicolinate + NADP(+) + H2O = (2S,4S)-4-hydroxy-2,3,4,5-tetrahydrodipicolinate + NADPH + H(+) [RHEA:35331]
  (S)-2,3,4,5-tetrahydrodipicolinate + NAD(+) + H2O = (2S,4S)-4-hydroxy-2,3,4,5-tetrahydrodipicolinate + NADH + H(+) [RHEA:35323]

Sub-pathway: DL-2,6-diaminopimelate from LL-2,6-diaminopimelate
Step 1 of 1: diaminopimelate epimerase (EC 5.1.1.7). Genes: dapF (GCM10009039_21000, A0A830FD06)
  (2S,6S)-2,6-diaminopimelate = meso-2,6-diaminopimelate [RHEA:15393]

Sub-pathway: L-lysine from DL-2,6-diaminopimelate
Step 1 of 1: diaminopimelate decarboxylase (EC 4.1.1.20). Genes: lysA (GCM10009039_20990, A0A830F4S4)
  meso-2,6-diaminopimelate + H(+) = L-lysine + CO2 [RHEA:15101]
